MapMan bin: Protein biosynthesis > ribosome biogenesis > large ribosomal subunit (LSU) > LSU proteome > component RPL9
Species: Magnolia biondii
Database: MapMan bin assignment (PLAZA 5.0)
Identifier: 17.1.2.1.8
Parent bin: Protein biosynthesis > ribosome biogenesis > large ribosomal subunit (LSU) > LSU proteome

Genes assigned to this bin (2):
- MBI17_g24512_MAGBIO
- MBI18_g35653_MAGBIO
